Pathway: Nitrogen metabolism - Alistipes finegoldii
KEGG pathway afd00910
Organism: Alistipes finegoldii (Prokaryotes > Bacteria > Bacteroidota > Alistipes)
Derived from the reference map by orthology, which does not show that the pathway is active here.
Class: Metabolism > Energy metabolism

Reactions
- Ammonia => L-Glutamine. ATP + L-Glutamate + Ammonia <=> ADP + Orthophosphate + L-Glutamine (R00253, EC 6.3.1.2). Catalysed by glutamine synthetase: Alfi_2391.
- L-Glutamate <=> Ammonia. L-Glutamate + NADP+ + H2O <=> 2-Oxoglutarate + Ammonia + NADPH + H+ (R00248, EC 1.4.1.13, 1.4.1.4). Catalysed by glutamate dehydrogenase (NADP+): Alfi_1986, Alfi_2346; glutamate synthase (NADPH) small chain: Alfi_0861.
- L-Glutamine => L-Glutamate. 2 L-Glutamate + NADP+ <=> L-Glutamine + 2-Oxoglutarate + NADPH + H+ (R00114, EC 1.4.1.13). Catalysed by glutamate synthase (NADPH) small chain: Alfi_0861.
- 2-Nitropropane => Nitrite. Ethylnitronate + Oxygen + Reduced FMN <=> Acetaldehyde + Nitrite + FMN + H2O (R00025, EC 1.13.12.16). Catalysed by nitronate monooxygenase: Alfi_0040.
